MapMan bin: Protein biosynthesis > ribosome biogenesis > small ribosomal subunit (SSU) > SSU proteome > component uS9
Species: Beta vulgaris subsp. vulgaris
Database: MapMan bin assignment (MapMan store resource 534)
Identifier: 17.1.3.1.12
Parent bin: Protein biosynthesis > ribosome biogenesis > small ribosomal subunit (SSU) > SSU proteome

Genes assigned to this bin (3):
- bv2_030000_exar
- bv3_070690_pozj
- bv9_205570_xpky
